MapMan bin: Cytoskeleton organisation > microtubular network > Kinesin microtubule-based motor protein activities > motor protein (Kinesin-5)
Species: Capsicum annuum
Database: MapMan bin assignment (PLAZA 5.0)
Identifier: 20.1.3.4
Parent bin: Cytoskeleton organisation > microtubular network > Kinesin microtubule-based motor protein activities

Genes assigned to this bin (6):
- CAN.G1069.12
- CAN.G397.76
- CAN.G608.29
- CAN.G501.10
- CAN.G394.9
- CAN.G84.2
